# Potri.015G023200 targets

Organism: Populus trichocarpa
Source: PlantRegMap
Method: promoter motif matches that lie in conserved elements or pass the FunTFBS conservation filter

Targets with a functional binding site (FunTFBS) (473):
Potri.001G019700, Potri.001G021400, Potri.001G037600, Potri.001G047300, Potri.001G047400, Potri.001G048300, Potri.001G053800, Potri.001G063100, Potri.001G081300, Potri.001G083000, Potri.001G097100, Potri.001G110200, Potri.001G112100, Potri.001G129100, Potri.001G135800, Potri.001G142300, Potri.001G150600, Potri.001G152600, Potri.001G164500, Potri.001G169100, Potri.001G171900, Potri.001G180400, Potri.001G183300, Potri.001G186500, Potri.001G192100,
Potri.001G202800, Potri.001G203500, Potri.001G203800, Potri.001G203900, Potri.001G239800, Potri.001G243700, Potri.001G252600, Potri.001G258300, Potri.001G261900, Potri.001G291300, Potri.001G300900, Potri.001G306800, Potri.001G312900, Potri.001G318000, Potri.001G325400, Potri.001G330700, Potri.001G343600, Potri.001G361600, Potri.001G385600, Potri.001G391100, Potri.001G418900, Potri.001G419400, Potri.001G434800, Potri.001G438800, Potri.001G444900,
Potri.001G448500, Potri.001G454600, Potri.001G456800, Potri.001G468400, Potri.002G018600, Potri.002G023000, Potri.002G030700, Potri.002G043400, Potri.002G054000, Potri.002G064600, Potri.002G086100, Potri.002G089600, Potri.002G089900, Potri.002G091900, Potri.002G097900, Potri.002G099200, Potri.002G100700, Potri.002G104300, Potri.002G112100, Potri.002G124900, Potri.002G128100, Potri.002G129400, Potri.002G152500, Potri.002G164900, Potri.002G167100,
Potri.002G170600, Potri.002G182300, Potri.002G187000, Potri.002G197400, Potri.002G199600, Potri.002G210700, Potri.002G217800, Potri.002G222900, Potri.002G224400, Potri.002G226800, Potri.002G238400, Potri.002G241600, Potri.002G251600, Potri.002G258600, Potri.003G013800, Potri.003G030600, Potri.003G048900, Potri.003G049000, Potri.003G053300, Potri.003G059800, Potri.003G082400, Potri.003G085900, Potri.003G096400, Potri.003G106300, Potri.003G107800,
Potri.003G110100, Potri.003G136100, Potri.003G157100, Potri.003G168900, Potri.003G175700, Potri.003G179300, Potri.003G195300, Potri.003G196200, Potri.003G203100, Potri.003G221200, Potri.004G003100, Potri.004G031900, Potri.004G036500, Potri.004G046100, Potri.004G046400, Potri.004G047600, Potri.004G052700, Potri.004G054900, Potri.004G060900, Potri.004G074800, Potri.004G075100, Potri.004G077100, Potri.004G086900, Potri.004G091200, Potri.004G091400,
Potri.004G105300, Potri.004G123900, Potri.004G129900, Potri.004G131900, Potri.004G132200, Potri.004G141400, Potri.004G142600, Potri.004G149400, Potri.004G157700, Potri.004G158500, Potri.004G179700, Potri.004G188700, Potri.004G188800, Potri.004G189400, Potri.004G197700, Potri.004G199300, Potri.004G206600, Potri.004G209600, Potri.004G216200, Potri.004G217900, Potri.004G222100, Potri.004G227800, Potri.004G233100, Potri.005G012400, Potri.005G022600,
Potri.005G039300, Potri.005G044900, Potri.005G050500, Potri.005G050600, Potri.005G060700, Potri.005G077000, Potri.005G082700, Potri.005G084000, Potri.005G093000, Potri.005G121600, Potri.005G121700, Potri.005G133400, Potri.005G137500, Potri.005G137700, Potri.005G138100, Potri.005G141200, Potri.005G157400, Potri.005G160500, Potri.005G160900, Potri.005G178500, Potri.005G188100, Potri.005G190100, Potri.005G194200, Potri.005G209000, Potri.005G218700,
Potri.005G221900, Potri.005G255000, Potri.006G000400, Potri.006G000500, Potri.006G010600, Potri.006G026500, Potri.006G034900, Potri.006G055100, Potri.006G057600, Potri.006G067400, Potri.006G068700, Potri.006G070700, Potri.006G076100, Potri.006G084100, Potri.006G102700, Potri.006G103400, Potri.006G110500, Potri.006G117700, Potri.006G167600, Potri.006G205200, Potri.006G205600, Potri.006G206000, Potri.006G216400, Potri.006G242900, Potri.006G257500,
Potri.006G257600, Potri.006G276900, Potri.007G001400, Potri.007G001500, Potri.007G008100, Potri.007G008900, Potri.007G012500, Potri.007G020900, Potri.007G027100, Potri.007G035200, Potri.007G079400, Potri.007G085300, Potri.007G100100, Potri.007G102000, Potri.007G109000, Potri.007G113300, Potri.007G114800, Potri.007G117300, Potri.007G126100, Potri.007G126500, Potri.007G133400, Potri.007G136100, Potri.007G136300, Potri.007G146300, Potri.007G147000,
Potri.008G005100, Potri.008G007000, Potri.008G015800, Potri.008G027000, Potri.008G027800, Potri.008G037600, Potri.008G046700, Potri.008G047200, Potri.008G047900, Potri.008G052800, Potri.008G069100, Potri.008G077600, Potri.008G079300, Potri.008G082000, Potri.008G091300, Potri.008G093700, Potri.008G103100, Potri.008G118800, Potri.008G124700, Potri.008G127500, Potri.008G140800, Potri.008G152800, Potri.008G161700, Potri.008G166000, Potri.008G166400,
Potri.008G172400, Potri.008G197000, Potri.008G198500, Potri.008G201100, Potri.008G203100, Potri.008G204300, Potri.008G210100, Potri.008G224300, Potri.009G012100, Potri.009G050900, Potri.009G064200, Potri.009G069200, Potri.009G093900, Potri.009G095700, Potri.009G099300, Potri.009G115200, Potri.009G116200, Potri.009G117700, Potri.009G124600, Potri.009G131900, Potri.009G132400, Potri.009G151500, Potri.009G170100, Potri.010G005600, Potri.010G028800,
Potri.010G033000, Potri.010G054700, Potri.010G056500, Potri.010G064800, Potri.010G066600, Potri.010G087500, Potri.010G095500, Potri.010G116600, Potri.010G118000, Potri.010G124400, Potri.010G136100, Potri.010G144300, Potri.010G167400, Potri.010G177600, Potri.010G180200, Potri.010G188600, Potri.010G201700, Potri.010G202600, Potri.010G203800, Potri.010G204800, Potri.010G207000, Potri.010G214900, Potri.010G223500, Potri.010G232700, Potri.010G244700,
Potri.011G001600, Potri.011G001700, Potri.011G011800, Potri.011G020600, Potri.011G020800, Potri.011G027100, Potri.011G046100, Potri.011G052400, Potri.011G052700, Potri.011G069500, Potri.011G069900, Potri.011G079600, Potri.011G079800, Potri.011G084400, Potri.011G108200, Potri.011G135800, Potri.011G163400, Potri.011G166400, Potri.011G169500, Potri.012G000800, Potri.012G005200, Potri.012G007400, Potri.012G020200, Potri.012G020400, Potri.012G038500,
Potri.012G053500, Potri.012G057800, Potri.012G071900, Potri.012G074400, Potri.012G086700, Potri.012G091200, Potri.012G091400, Potri.012G092900, Potri.012G094500, Potri.012G095900, Potri.012G097100, Potri.012G103100, Potri.012G104800, Potri.012G118700, Potri.012G123200, Potri.012G139400, Potri.012G141500, Potri.013G031800, Potri.013G032000, Potri.013G062500, Potri.013G067200, Potri.013G093800, Potri.013G095900, Potri.013G098700, Potri.013G099500,
Potri.013G105100, Potri.013G105600, Potri.013G106600, Potri.013G108200, Potri.013G115500, Potri.013G146300, Potri.014G006500, Potri.014G015400, Potri.014G015900, Potri.014G031500, Potri.014G033300, Potri.014G042300, Potri.014G043800, Potri.014G063100, Potri.014G066700, Potri.014G066900, Potri.014G074300, Potri.014G086500, Potri.014G090700, Potri.014G109900, Potri.014G120600, Potri.014G121400, Potri.014G124400, Potri.014G124800, Potri.014G129200,
Potri.014G130600, Potri.014G131000, Potri.014G162300, Potri.014G166400, Potri.014G179100, Potri.014G180600, Potri.014G184400, Potri.014G184600, Potri.014G184700, Potri.014G185500, Potri.014G192300, Potri.015G004000, Potri.015G016600, Potri.015G027600, Potri.015G042900, Potri.015G045500, Potri.015G061700, Potri.015G061800, Potri.015G066500, Potri.015G069800, Potri.015G069900, Potri.015G071600, Potri.015G087700, Potri.015G090100, Potri.015G092000,
Potri.015G094000, Potri.015G112400, Potri.015G119500, Potri.015G129300, Potri.015G130200, Potri.015G137800, Potri.015G147800, Potri.016G002000, Potri.016G006400, Potri.016G029100, Potri.016G042600, Potri.016G054200, Potri.016G062900, Potri.016G081300, Potri.016G083100, Potri.016G103300, Potri.016G115200, Potri.016G116700, Potri.016G117400, Potri.016G127900, Potri.017G001100, Potri.017G023200, Potri.017G028800, Potri.017G036600, Potri.017G057800,
Potri.017G066500, Potri.017G072400, Potri.017G074200, Potri.017G076400, Potri.017G080800, Potri.017G081600, Potri.017G101500, Potri.018G025600, Potri.018G030000, Potri.018G035500, Potri.018G044200, Potri.018G045100, Potri.018G077100, Potri.018G079800, Potri.018G081300, Potri.018G084000, Potri.018G095600, Potri.018G102800, Potri.018G116400, Potri.018G126500, Potri.018G140900, Potri.019G029400, Potri.019G051900, Potri.019G065500, Potri.019G066700,
Potri.019G072300, Potri.019G074600, Potri.019G074700, Potri.019G080400, Potri.019G080900, Potri.019G089400, Potri.019G103400, Potri.019G103600, Potri.019G104300, Potri.019G132800, Potri.T003400, Potri.T045800, Potri.T064100, Potri.T068400, Potri.T069600, Potri.T107800, Potri.T119700, Potri.T120700, Potri.T122400, Potri.T125200, Potri.T139700, Potri.T140000, Potri.T171000

Targets with a motif in a conserved element (762):
Potri.001G001300, Potri.001G001800, Potri.001G013300, Potri.001G032700, Potri.001G035800, Potri.001G052500, Potri.001G060800, Potri.001G072800, Potri.001G075100, Potri.001G082700, Potri.001G083900, Potri.001G096200, Potri.001G109200, Potri.001G109400, Potri.001G115400, Potri.001G115800, Potri.001G120200, Potri.001G123400, Potri.001G126300, Potri.001G126700, Potri.001G128700, Potri.001G132200, Potri.001G136100, Potri.001G137700, Potri.001G146100,
Potri.001G151200, Potri.001G161000, Potri.001G167700, Potri.001G167800, Potri.001G170500, Potri.001G181900, Potri.001G182000, Potri.001G187000, Potri.001G194000, Potri.001G202700, Potri.001G203300, Potri.001G205400, Potri.001G209800, Potri.001G211100, Potri.001G229800, Potri.001G233100, Potri.001G242700, Potri.001G250400, Potri.001G255900, Potri.001G257800, Potri.001G258900, Potri.001G263400, Potri.001G268100, Potri.001G269800, Potri.001G276200,
Potri.001G279200, Potri.001G285700, Potri.001G289900, Potri.001G291200, Potri.001G314100, Potri.001G316000, Potri.001G316700, Potri.001G317300, Potri.001G320500, Potri.001G333100, Potri.001G343100, Potri.001G343700, Potri.001G344500, Potri.001G348200, Potri.001G348700, Potri.001G351300, Potri.001G367700, Potri.001G370900, Potri.001G371900, Potri.001G374200, Potri.001G399200, Potri.001G399600, Potri.001G407100, Potri.001G407300, Potri.001G409100,
Potri.001G430600, Potri.001G435900, Potri.001G448100, Potri.001G458600, Potri.001G458800, Potri.001G463200, Potri.001G472400, Potri.002G002800, Potri.002G013700, Potri.002G014400, Potri.002G015900, Potri.002G020200, Potri.002G029100, Potri.002G030600, Potri.002G036100, Potri.002G044800, Potri.002G060600, Potri.002G069200, Potri.002G081000, Potri.002G081300, Potri.002G084700, Potri.002G093000, Potri.002G122600, Potri.002G124300, Potri.002G131700,
Potri.002G137000, Potri.002G137600, Potri.002G138500, Potri.002G140200, Potri.002G143600, Potri.002G144900, Potri.002G165100, Potri.002G173400, Potri.002G198100, Potri.002G200100, Potri.002G202900, Potri.002G211300, Potri.002G231300, Potri.002G231800, Potri.002G234600, Potri.002G240200, Potri.002G243300, Potri.002G254400, Potri.002G256200, Potri.003G008100, Potri.003G019200, Potri.003G033100, Potri.003G037000, Potri.003G037300, Potri.003G040000,
Potri.003G066500, Potri.003G074000, Potri.003G078000, Potri.003G079100, Potri.003G082000, Potri.003G083800, Potri.003G089000, Potri.003G090500, Potri.003G090700, Potri.003G091900, Potri.003G095100, Potri.003G095200, Potri.003G095400, Potri.003G110800, Potri.003G112800, Potri.003G121200, Potri.003G122700, Potri.003G126000, Potri.003G140800, Potri.003G144000, Potri.003G147900, Potri.003G148900, Potri.003G156500, Potri.003G158100, Potri.003G158700,
Potri.003G171000, Potri.003G172700, Potri.003G174100, Potri.003G179100, Potri.003G194500, Potri.003G194900, Potri.003G199300, Potri.003G205600, Potri.003G214500, Potri.003G221700, Potri.003G222700, Potri.004G009600, Potri.004G012800, Potri.004G014200, Potri.004G018000, Potri.004G027900, Potri.004G028100, Potri.004G041400, Potri.004G049400, Potri.004G051000, Potri.004G059800, Potri.004G062900, Potri.004G071100, Potri.004G072000, Potri.004G076600,
Potri.004G084100, Potri.004G096700, Potri.004G108200, Potri.004G111500, Potri.004G123700, Potri.004G128600, Potri.004G136400, Potri.004G163100, Potri.004G174800, Potri.004G179500, Potri.004G180300, Potri.004G180500, Potri.004G195000, Potri.004G196800, Potri.004G201800, Potri.004G218600, Potri.004G218800, Potri.004G237000, Potri.005G000700, Potri.005G003400, Potri.005G019400, Potri.005G039500, Potri.005G045200, Potri.005G049200, Potri.005G056600,
Potri.005G058000, Potri.005G058300, Potri.005G060100, Potri.005G062500, Potri.005G067100, Potri.005G069500, Potri.005G074800, Potri.005G090300, Potri.005G110300, Potri.005G112800, Potri.005G132200, Potri.005G132300, Potri.005G132400, Potri.005G132500, Potri.005G132700, Potri.005G132800, Potri.005G132900, Potri.005G133000, Potri.005G133100, Potri.005G133700, Potri.005G135000, Potri.005G145500, Potri.005G157300, Potri.005G158600, Potri.005G160200,
Potri.005G161100, Potri.005G162800, Potri.005G165200, Potri.005G177000, Potri.005G181200, Potri.005G183100, Potri.005G201000, Potri.005G208900, Potri.005G212800, Potri.005G213000, Potri.005G213300, Potri.005G214800, Potri.005G223200, Potri.005G226500, Potri.005G226600, Potri.005G227700, Potri.005G237100, Potri.005G237200, Potri.005G254300, Potri.005G259700, Potri.005G259800, Potri.006G005800, Potri.006G021500, Potri.006G023500, Potri.006G043400,
Potri.006G043800, Potri.006G044800, Potri.006G046900, Potri.006G047100, Potri.006G049900, Potri.006G050700, Potri.006G052500, Potri.006G053100, Potri.006G054400, Potri.006G059000, Potri.006G062300, Potri.006G067900, Potri.006G073900, Potri.006G079500, Potri.006G080500, Potri.006G081000, Potri.006G081100, Potri.006G083200, Potri.006G087000, Potri.006G087800, Potri.006G090000, Potri.006G091500, Potri.006G091600, Potri.006G100500, Potri.006G104700,
Potri.006G115700, Potri.006G117200, Potri.006G118300, Potri.006G118600, Potri.006G122400, Potri.006G129800, Potri.006G130000, Potri.006G132500, Potri.006G132600, Potri.006G132700, Potri.006G136700, Potri.006G139800, Potri.006G155800, Potri.006G157200, Potri.006G167200, Potri.006G169600, Potri.006G188700, Potri.006G188900, Potri.006G189900, Potri.006G190700, Potri.006G214500, Potri.006G218000, Potri.006G229300, Potri.006G230700, Potri.006G231300,
Potri.006G231400, Potri.006G235900, Potri.006G242200, Potri.006G242600, Potri.006G243100, Potri.006G245600, Potri.006G249000, Potri.006G249100, Potri.006G252400, Potri.006G253300, Potri.006G254800, Potri.006G257900, Potri.006G258800, Potri.006G271400, Potri.006G277600, Potri.006G278300, Potri.006G278400, Potri.006G279200, Potri.006G280200, Potri.007G002700, Potri.007G006400, Potri.007G008800, Potri.007G017500, Potri.007G026300, Potri.007G027000,
Potri.007G035900, Potri.007G042300, Potri.007G045400, Potri.007G048900, Potri.007G052200, Potri.007G053600, Potri.007G058000, Potri.007G068400, Potri.007G082800, Potri.007G085200, Potri.007G091100, Potri.007G091500, Potri.007G093800, Potri.007G101900, Potri.007G106000, Potri.007G122500, Potri.007G132900, Potri.007G137200, Potri.008G010700, Potri.008G012300, Potri.008G014800, Potri.008G014900, Potri.008G031000, Potri.008G031400, Potri.008G040200,
Potri.008G040400, Potri.008G046300, Potri.008G051900, Potri.008G056000, Potri.008G057200, Potri.008G059200, Potri.008G062700, Potri.008G072200, Potri.008G077500, Potri.008G080900, Potri.008G082500, Potri.008G094700, Potri.008G094800, Potri.008G101400, Potri.008G106100, Potri.008G110100, Potri.008G116000, Potri.008G126700, Potri.008G127800, Potri.008G131700, Potri.008G137700, Potri.008G139000, Potri.008G141000, Potri.008G150200, Potri.008G153700,
Potri.008G154200, Potri.008G154300, Potri.008G154900, Potri.008G159800, Potri.008G171800, Potri.008G172000, Potri.008G172500, Potri.008G175100, Potri.008G176100, Potri.008G179500, Potri.008G189700, Potri.008G191600, Potri.008G199300, Potri.008G207300, Potri.008G208700, Potri.008G210300, Potri.008G211300, Potri.008G216600, Potri.008G217900, Potri.008G222000, Potri.008G224400, Potri.008G224500, Potri.008G224600, Potri.009G005900, Potri.009G019000,
Potri.009G019900, Potri.009G028400, Potri.009G039700, Potri.009G044100, Potri.009G046300, Potri.009G046800, Potri.009G053500, Potri.009G058200, Potri.009G062200, Potri.009G062500, Potri.009G073900, Potri.009G080200, Potri.009G095000, Potri.009G096000, Potri.009G097200, Potri.009G100400, Potri.009G112300, Potri.009G124700, Potri.009G125400, Potri.009G135100, Potri.009G140300, Potri.009G146500, Potri.009G149300, Potri.009G149400, Potri.009G161900,
Potri.009G164400, Potri.010G006300, Potri.010G011800, Potri.010G028000, Potri.010G029900, Potri.010G030000, Potri.010G039400, Potri.010G041400, Potri.010G048600, Potri.010G057300, Potri.010G060300, Potri.010G062400, Potri.010G079600, Potri.010G086300, Potri.010G086800, Potri.010G086900, Potri.010G088300, Potri.010G111500, Potri.010G111900, Potri.010G117800, Potri.010G118100, Potri.010G121300, Potri.010G125300, Potri.010G127700, Potri.010G129100,
Potri.010G129600, Potri.010G132800, Potri.010G144700, Potri.010G147000, Potri.010G149900, Potri.010G150200, Potri.010G168600, Potri.010G169100, Potri.010G174700, Potri.010G184600, Potri.010G189400, Potri.010G193100, Potri.010G194100, Potri.010G197700, Potri.010G202500, Potri.010G204700, Potri.010G205300, Potri.010G210300, Potri.010G211700, Potri.010G213600, Potri.010G213700, Potri.010G215800, Potri.010G218900, Potri.010G219000, Potri.010G223300,
Potri.010G227300, Potri.010G228600, Potri.010G230400, Potri.010G230700, Potri.010G241900, Potri.010G246500, Potri.011G008300, Potri.011G011100, Potri.011G015600, Potri.011G027000, Potri.011G032400, Potri.011G046700, Potri.011G053900, Potri.011G057800, Potri.011G066600, Potri.011G068400, Potri.011G070100, Potri.011G072000, Potri.011G074900, Potri.011G075000, Potri.011G078200, Potri.011G086800, Potri.011G090700, Potri.011G105600, Potri.011G108600,
Potri.011G136100, Potri.011G141200, Potri.011G167700, Potri.012G002700, Potri.012G005300, Potri.012G007600, Potri.012G009000, Potri.012G010900, Potri.012G015400, Potri.012G021900, Potri.012G031600, Potri.012G033800, Potri.012G039300, Potri.012G041200, Potri.012G043700, Potri.012G064900, Potri.012G070400, Potri.012G072000, Potri.012G075900, Potri.012G078200, Potri.012G084400, Potri.012G092400, Potri.012G101200, Potri.012G104400, Potri.012G106600,
Potri.012G110400, Potri.012G112200, Potri.012G121600, Potri.012G125300, Potri.012G127200, Potri.012G128500, Potri.012G131000, Potri.012G132800, Potri.012G134900, Potri.012G139100, Potri.012G139500, Potri.012G140800, Potri.012G142100, Potri.013G001300, Potri.013G003300, Potri.013G013600, Potri.013G023100, Potri.013G035400, Potri.013G035700, Potri.013G035900, Potri.013G039400, Potri.013G040200, Potri.013G056600, Potri.013G107300, Potri.013G107400,
Potri.013G114800, Potri.013G117400, Potri.013G118500, Potri.013G131300, Potri.013G132200, Potri.013G139500, Potri.013G139900, Potri.013G140000, Potri.013G161600, Potri.014G018800, Potri.014G027200, Potri.014G034600, Potri.014G049700, Potri.014G051500, Potri.014G054700, Potri.014G064200, Potri.014G064700, Potri.014G066200, Potri.014G072700, Potri.014G074000, Potri.014G106300, Potri.014G121200, Potri.014G122400, Potri.014G125600, Potri.014G127100,
Potri.014G142300, Potri.014G165600, Potri.014G166000, Potri.014G167800, Potri.014G168300, Potri.014G181300, Potri.014G182200, Potri.014G182600, Potri.014G182700, Potri.014G185400, Potri.014G185700, Potri.014G186600, Potri.014G186800, Potri.014G189900, Potri.014G196800, Potri.015G001100, Potri.015G008800, Potri.015G014300, Potri.015G018900, Potri.015G027100, Potri.015G037200, Potri.015G037800, Potri.015G048000, Potri.015G049500, Potri.015G059600,
Potri.015G059800, Potri.015G071100, Potri.015G077600, Potri.015G089000, Potri.015G093400, Potri.015G095700, Potri.015G099500, Potri.015G101300, Potri.015G134100, Potri.015G142100, Potri.016G002800, Potri.016G015000, Potri.016G024200, Potri.016G025900, Potri.016G026000, Potri.016G029600, Potri.016G036900, Potri.016G040800, Potri.016G043500, Potri.016G056200, Potri.016G072500, Potri.016G091500, Potri.016G093900, Potri.016G095100, Potri.016G099000,
Potri.016G100200, Potri.016G109800, Potri.016G111400, Potri.016G117200, Potri.016G121600, Potri.016G133700, Potri.016G136800, Potri.016G141000, Potri.017G014500, Potri.017G014600, Potri.017G022800, Potri.017G026900, Potri.017G030100, Potri.017G031500, Potri.017G033200, Potri.017G036300, Potri.017G037000, Potri.017G037500, Potri.017G044200, Potri.017G045200, Potri.017G045400, Potri.017G059100, Potri.017G060500, Potri.017G064600, Potri.017G066300,
Potri.017G078600, Potri.017G087300, Potri.017G095000, Potri.017G095100, Potri.017G117300, Potri.017G119900, Potri.017G126100, Potri.017G131400, Potri.017G133300, Potri.017G149000, Potri.017G150400, Potri.017G154100, Potri.018G003300, Potri.018G006700, Potri.018G023900, Potri.018G027000, Potri.018G028700, Potri.018G039700, Potri.018G040100, Potri.018G040200, Potri.018G042200, Potri.018G048700, Potri.018G051800, Potri.018G053700, Potri.018G054400,
Potri.018G055200, Potri.018G066300, Potri.018G067000, Potri.018G068100, Potri.018G072500, Potri.018G072700, Potri.018G073700, Potri.018G083300, Potri.018G091600, Potri.018G093000, Potri.018G101500, Potri.018G103500, Potri.018G104000, Potri.018G111400, Potri.018G133900, Potri.018G139000, Potri.018G139300, Potri.018G139600, Potri.018G149000, Potri.019G006500, Potri.019G020800, Potri.019G042300, Potri.019G043000, Potri.019G046400, Potri.019G051200,
Potri.019G052700, Potri.019G058100, Potri.019G058400, Potri.019G058900, Potri.019G062400, Potri.019G071600, Potri.019G083600, Potri.019G086200, Potri.019G086900, Potri.019G087000, Potri.019G087300, Potri.019G094900, Potri.019G097400, Potri.019G099700, Potri.019G100300, Potri.019G107800, Potri.019G113600, Potri.019G114000, Potri.019G114200, Potri.019G123600, Potri.019G132600, Potri.019G133200, Potri.T000100, Potri.T000200, Potri.T000600,
Potri.T000700, Potri.T003200, Potri.T006600, Potri.T006700, Potri.T007000, Potri.T014800, Potri.T031900, Potri.T032900, Potri.T043400, Potri.T044400, Potri.T044900, Potri.T057200, Potri.T058200, Potri.T062400, Potri.T064700, Potri.T066800, Potri.T069000, Potri.T072500, Potri.T082600, Potri.T085300, Potri.T105900, Potri.T111300, Potri.T114500, Potri.T118500, Potri.T137300,
Potri.T140600, Potri.T140800, Potri.T140900, Potri.T141000, Potri.T141200, Potri.T159800, Potri.T161300, Potri.T163900, Potri.T165700, Potri.T168100, Potri.T171400, Potri.T175600
